Organism: Homo sapiens
Evidence: text mining, prediction, high-throughput screens or automatic expansion of pathway diagrams; not curated as such by hand

Text-mined or predicted regulation:
- Transcription factors without a cited paper, each regulates transcription of [this gene product]: CTCF, STAT3 [ENCODE-proximal]; ESR1, HNF4A [PAZAR, DoRothEA confidence D]; STAT1 [JASPAR, PAZAR, DoRothEA confidence C]

Target: TRIM40
Identifier: Q6P9F5
Protein name: E3 ubiquitin ligase TRIM40